Chromatin organisation > post-translational histone modification > histone acetylation > NuA4 histone acetyltransferase complex > assembly platform > platform component EAF1
Citrus clementina, MapMan bin assignment (PLAZA 5.0)

Identifier: 12.3.1.1.2.1
Parent bin: Chromatin organisation > post-translational histone modification > histone acetylation > NuA4 histone acetyltransferase complex > assembly platform

Genes assigned to this bin (1):
- LOC18049766 (chromatin modification-related protein EAF1 B)
